fwgem Scytosiphon promiscuus MALE: chitin degradation to ethanol
Organism: Scytosiphon promiscuus
3 reactions and 6 genes.

reaction | equation | compartment | EC | gene rule | PMID
acetate-CoA ligase | CoA + acetate + ATP ⇌ acetyl-CoA + diphosphate + AMP | cytosol | - | (S_promiscuus_M_contig19_4671_1) or (S_promiscuus_M_contig36_11126_1) | -
L-Malate glyoxylate-lyase (CoA-acetylating) | acetyl-CoA + H2O + glyoxylate → H+ + (S)-malate + CoA | cytosol | - | S_promiscuus_M_contig5_14646_1 | -
(S)-Malate:NADP+ oxidoreductase(oxaloacetate-decarboxylating) | (S)-malate + NAD+ → pyruvate + CO2 + NADH | cytosol | - | (S_promiscuus_M_contig2_4799_1) or (S_promiscuus_M_contig24_7197_1) or (S_promiscuus_M_contig11_1421_1) | -